A KEGG organism pathway
Organism: Spirosoma radiotolerans (Prokaryotes > Bacteria > Bacteroidota > Spirosoma)
Derived from the reference map by orthology, which does not show that the pathway is active here.
Only part of this genome's gene assignments is listed here.

Interactions and regulation (reference wiring, genes placed by orthology)
Key: -> activation, -| inhibition, => induced expression, =| repressed expression, --- binding, -+- dissociation, ..> indirect effect, -/- lost interaction, ... state change.
Orthophosphate is linked to SD10_06010 [phoR] group (SD10_06010 [phoR], SD10_21035 [phoR], SD10_26005 [phoR], SD10_26675 [phoR]) (relation type not given)
Potassium cation -> SD10_03880 [kdpD]

Genes
SD10_01325: cytochrome D ubiquinol oxidase subunit I [K00425; EC 7.1.1.7]
SD10_01330: cytochrome D oxidase subunit I [K00426; EC 7.1.1.7]
SD10_18080: chemotaxis protein CheR [K00575; EC 2.1.1.80]
SD10_18095: chemotaxis protein CheR [K00575; EC 2.1.1.80]
SD10_01235: acetyl-CoA acetyltransferase [K00626; EC 2.3.1.9]
SD10_16180: acetyl-CoA acetyltransferase [K00626; EC 2.3.1.9]
SD10_04500: phosphodiesterase [K01113; EC 3.1.3.1]
SD10_23465: alkaline phosphatase [K01113; EC 3.1.3.1]
SD10_07045: glycosyl hydrolase family 5 [K01179; EC 3.2.1.4]
SD10_09945: hypothetical protein [K01179; EC 3.2.1.4]
SD10_11725: hypothetical protein [K01179; EC 3.2.1.4]
SD10_17490: cellulase [K01179; EC 3.2.1.4]
SD10_24375: cellulase [K01179; EC 3.2.1.4]
SD10_03865: potassium transporter KtrB [K01547; EC 7.2.2.6]
SD10_20560: UDP-N-acetylglucosamine 2-epimerase [K01791; EC 5.1.3.14]
SD10_09705: glutamine synthetase [K01915; EC 6.3.1.2]
SD10_09720: glutamine synthetase [K01915; EC 6.3.1.2]
SD10_27970: glutamine synthetase [K01915; EC 6.3.1.2]
SD10_00505: sugar transporter [K01991]
SD10_05120: sugar transporter [K01991]
SD10_21365: sugar transporter [K01991]
SD10_25750: cytochrome oxidase assembly protein [K02259; EC 1.17.99.9]
SD10_03625: chromosomal replication initiation protein [K02313]
SD10_06410: RNA polymerase sigma54 factor [K03092]
SD10_02840: chemotaxis protein CheB [K03412; EC 3.1.1.61, 3.5.1.44]
SD10_03330: chemotaxis protein CheB [K03412; EC 3.1.1.61, 3.5.1.44]
SD10_18085: chemotaxis protein CheB [K03412; EC 3.1.1.61, 3.5.1.44]
SD10_21885: hypothetical protein [K03412; EC 3.1.1.61, 3.5.1.44]
SD10_07410: peptidase S1 [K04771; EC 3.4.21.107]
SD10_27915: serine protease [K04771; EC 3.4.21.107]
SD10_05600: iron dicitrate transport regulator FecR [K07165]
SD10_06735: iron dicitrate transport regulator FecR [K07165]
SD10_10110: iron dicitrate transport regulator FecR [K07165]
SD10_28320: hypothetical protein [K07165]
SD10_06010: histidine kinase [K07636; EC 2.7.13.3]
SD10_21035: histidine kinase [K07636; EC 2.7.13.3]
SD10_26005: histidine kinase [K07636; EC 2.7.13.3]
SD10_26675: alkaline phosphatase [K07636; EC 2.7.13.3]
SD10_03880: histidine kinase [K07646; EC 2.7.13.3]
SD10_19330: transcriptional regulator [K07665]
SD10_05755: sensor protein uhpB [K07675; EC 2.7.13.3]
SD10_06615: histidine kinase [K07777; EC 2.7.13.3]
SD10_00815: two-component system sensor protein [K08082; EC 2.7.13.3]
SD10_26440: hypothetical protein [K08082; EC 2.7.13.3]
SD10_24055: peptidase M15 [K08641; EC 3.4.13.22]
SD10_19270: HHIP-like protein 1 [K08738]
SD10_13640: glutamate:protein symporter [K11103]
SD10_05420: histidine kinase [K11354; EC 2.7.13.3]
SD10_03885: histidine kinase [K11383; EC 2.7.13.3]
SD10_05795: transporter [K12340]
SD10_07385: transporter [K12340]
SD10_07795: transporter [K12340]
SD10_07960: hypothetical protein [K12340]
SD10_10695: transporter [K12340]
SD10_13245: membrane protein [K12340]
SD10_13330: transporter [K12340]
SD10_13675: membrane protein [K12340]
SD10_16255: transporter [K12340]
SD10_17365: transporter [K12340]
SD10_19970: transporter [K12340]
SD10_21090: hypothetical protein [K12340]
SD10_23900: transporter [K12340]
SD10_27120: transporter [K12340]
SD10_18925: histidine kinase [K13533; EC 2.7.13.3]
SD10_02845: chemotaxis protein CheR [K13924; EC 2.1.1.80, 3.1.1.61]
SD10_23700: bifunctional cbb3-type cytochrome c oxidase subunit I/II [K15862; EC 7.1.1.9]
SD10_05115: capsular biosynthesis protein [K16692; EC 2.7.10.3]
SD10_15195: capsular biosynthesis protein [K16692; EC 2.7.10.3]
SD10_21360: capsular biosynthesis protein [K16692; EC 2.7.10.3]
SD10_22455: capsular biosynthesis protein [K16692; EC 2.7.10.3]
SD10_17380: TonB-dependent receptor [K19611]
SD10_00155: protein tyrosine phosphatase [K25307; EC 3.1.3.48]

This pathway is Two-component system - Spirosoma radiotolerans.
KEGG pathway srd02020
Class: Environmental Information Processing > Signal transduction

Two-component signal transduction systems enable bacteria to sense, respond, and adapt to changes in their environment or in their intracellular state. Each two-component system consists of a sensor protein-histidine kinase (HK) and a response regulator (RR). In the prototypical two-component pathway, the sensor HK phosphorylates its own conserved His residue in response to a signal(s) in the environment. Subsequently, the phosphoryl group of HK is transferred onto a specific Asp residue on the RR. The activated RR can then effect changes in cellular physiology, often by regulating gene expression. Two-component pathways thus often enable cells to sense and respond to stimuli by inducing changes in transcription.
